A KEGG organism pathway
Organism: Chromobacterium vaccinii (Prokaryotes > Bacteria > Betaproteobacteria > Chromobacterium)
The steps and any description are KEGG's general ones. This genome's genes are matched to them by orthology.
Only part of this genome's gene assignments is listed here.

[Reaction sequence 1]
1. Phosphoenolpyruvate + D-Erythrose 4-phosphate => 2-Dehydro-3-deoxy-D-arabino-heptonate 7-phosphate. Phosphoenolpyruvate + D-Erythrose 4-phosphate + H2O <=> 2-Dehydro-3-deoxy-D-arabino-heptonate 7-phosphate + Orthophosphate (R01826, EC 2.5.1.54). Catalysed by 3-deoxy-7-phosphoheptulonate synthase: BKX93_14555, BKX93_20555; 3-deoxy-7-phosphoheptulonate synthase: BKX93_02350.
2. 2-Dehydro-3-deoxy-D-arabino-heptonate 7-phosphate => 3-Dehydroquinate. 2-Dehydro-3-deoxy-D-arabino-heptonate 7-phosphate <=> 3-Dehydroquinate + Orthophosphate (R03083, EC 4.2.3.4). Catalysed by 3-dehydroquinate synthase: aroB (BKX93_04580), BKX93_10840.
3. 3-Dehydroquinate <=> 3-Dehydroshikimate. 3-Dehydroquinate <=> 3-Dehydroshikimate + H2O (R03084, EC 4.2.1.10). Catalysed by 3-dehydroquinate dehydratase II: BKX93_17980.
4. 3-Dehydroshikimate <=> Shikimate. Shikimate + NADP+ <=> 3-Dehydroshikimate + NADPH + H+ (R02413, EC 1.1.1.25). Catalysed by shikimate dehydrogenase: BKX93_08805.
5. Shikimate => Shikimate 3-phosphate. ATP + Shikimate <=> ADP + Shikimate 3-phosphate (R02412, EC 2.7.1.71). Catalysed by shikimate kinase: BKX93_10835.
6. Shikimate 3-phosphate <=> 5-O-(1-Carboxyvinyl)-3-phosphoshikimate. Phosphoenolpyruvate + Shikimate 3-phosphate <=> Orthophosphate + 5-O-(1-Carboxyvinyl)-3-phosphoshikimate (R03460, EC 2.5.1.19). Catalysed by 3-phosphoshikimate 1-carboxyvinyltransferase: BKX93_05945.
7. 5-O-(1-Carboxyvinyl)-3-phosphoshikimate => Chorismate. 5-O-(1-Carboxyvinyl)-3-phosphoshikimate <=> Chorismate + Orthophosphate (R01714, EC 4.2.3.5). Catalysed by chorismate synthase: BKX93_19025.

[Reaction sequence 2]
1. Chorismate => Anthranilate. Chorismate + Ammonia <=> Anthranilate + Pyruvate + H2O (R00985, EC 4.1.3.27). Catalysed by anthranilate synthase component I: BKX93_00855; anthranilate synthase component II: BKX93_00840; anthranilate synthase: BKX93_12500. Alternatively: Chorismate + L-Glutamine <=> Anthranilate + Pyruvate + L-Glutamate (R00986, EC 4.1.3.27). Catalysed by anthranilate synthase component I: BKX93_00855; anthranilate synthase component II: BKX93_00840; anthranilate synthase: BKX93_12500.
2. Anthranilate <=> N-(5-Phospho-D-ribosyl)anthranilate. N-(5-Phospho-D-ribosyl)anthranilate + Diphosphate <=> Anthranilate + 5-Phospho-alpha-D-ribose 1-diphosphate (R01073, EC 2.4.2.18). Catalysed by anthranilate phosphoribosyltransferase: BKX93_00830.
3. N-(5-Phospho-D-ribosyl)anthranilate <=> 1-(2-Carboxyphenylamino)-1-deoxy-D-ribulose 5-phosphate (R03509, EC 5.3.1.24). Catalysed by phosphoribosylanthranilate isomerase: BKX93_04335.
4. 1-(2-Carboxyphenylamino)-1-deoxy-D-ribulose 5-phosphate <=> Indoleglycerol phosphate. 1-(2-Carboxyphenylamino)-1-deoxy-D-ribulose 5-phosphate <=> Indoleglycerol phosphate + CO2 + H2O (R03508, EC 4.1.1.48). Catalysed by indole-3-glycerol phosphate synthase: trpC (BKX93_04100).
5. Indoleglycerol phosphate <=> L-Tryptophan. L-Serine + Indoleglycerol phosphate <=> L-Tryptophan + D-Glyceraldehyde 3-phosphate + H2O (R02722, EC 4.2.1.20). Catalysed by tryptophan synthase alpha chain: BKX93_04325; tryptophan synthase beta chain: BKX93_04330.

[Reaction sequence 3]
1. Chorismate <=> Prephenate (R01715, EC 5.4.99.5). Catalysed by chorismate mutase / prephenate dehydratase: BKX93_02335.
2. Prephenate => Phenylpyruvate. Prephenate <=> Phenylpyruvate + H2O + CO2 (R01373, EC 4.2.1.51, 4.2.1.91). Catalysed by cyclohexadienyl dehydratase: BKX93_14295; chorismate mutase / prephenate dehydratase: BKX93_02335.
3. Phenylpyruvate <=> L-Phenylalanine. L-Phenylalanine + 2-Oxoglutarate <=> Phenylpyruvate + L-Glutamate (R00694, EC 2.6.1.57, 2.6.1.9). Catalysed by histidinol-phosphate aminotransferase: BKX93_12285, BKX93_15235; aromatic-amino-acid transaminase: BKX93_02470, BKX93_13780.

[Reaction sequence 4]
1. Chorismate <=> Prephenate. Reaction R01715 (BKX93_02335), as in step 1 of reaction sequence 3.
2. Prephenate <=> 3-(4-Hydroxyphenyl)pyruvate. Prephenate + NAD+ <=> 3-(4-Hydroxyphenyl)pyruvate + CO2 + NADH + H+ (R01728, EC 1.3.1.12). Catalysed by prephenate dehydrogenase: BKX93_07775.
3. 3-(4-Hydroxyphenyl)pyruvate <=> L-Tyrosine. L-Tyrosine + 2-Oxoglutarate <=> 3-(4-Hydroxyphenyl)pyruvate + L-Glutamate (R00734, EC 2.6.1.57, 2.6.1.9). Catalysed by histidinol-phosphate aminotransferase: BKX93_12285, BKX93_15235; aromatic-amino-acid transaminase: BKX93_02470, BKX93_13780.

[Further reactions]
Prephenate => L-Arogenate. Oxaloacetate + L-Arogenate <=> L-Aspartate + Prephenate (R01731, EC 2.6.1.57). Catalysed by aromatic-amino-acid transaminase: BKX93_02470, BKX93_13780.
L-Arogenate => L-Phenylalanine. L-Arogenate <=> L-Phenylalanine + H2O + CO2 (R00691, EC 4.2.1.51, 4.2.1.91). Catalysed by cyclohexadienyl dehydratase: BKX93_14295; chorismate mutase / prephenate dehydratase: BKX93_02335.
Indoleglycerol phosphate <=> Indole. Indoleglycerol phosphate <=> Indole + D-Glyceraldehyde 3-phosphate (R02340, EC 4.2.1.20). Catalysed by tryptophan synthase alpha chain: BKX93_04325; tryptophan synthase beta chain: BKX93_04330.
Indole => L-Tryptophan. L-Serine + Indole <=> L-Tryptophan + H2O (R00674, EC 4.2.1.20). Catalysed by tryptophan synthase alpha chain: BKX93_04325; tryptophan synthase beta chain: BKX93_04330.
L-Phenylalanine => L-Tyrosine. Tetrahydrobiopterin + L-Phenylalanine + Oxygen <=> Dihydrobiopterin + L-Tyrosine + H2O (R01795, EC 1.14.16.1). Catalysed by phenylalanine-4-hydroxylase: BKX93_06635.

Name of this pathway: Phenylalanine, tyrosine and tryptophan biosynthesis - Chromobacterium vaccinii
KEGG pathway cvc00400
Class: Metabolism > Amino acid metabolism

[Modules complete in this genome]
Shikimate pathway, phosphoenolpyruvate + erythrose-4P => chorismate (M00022)
Tryptophan biosynthesis, chorismate => tryptophan (M00023)
Phenylalanine biosynthesis, chorismate => phenylpyruvate => phenylalanine (M00024)
Tyrosine biosynthesis, chorismate => HPP => tyrosine (M00025)
